Organism: Gossypium raimondii

Inferred computationally, by protein orthology, from the curated rice pathway; names of forms and residue numbers follow that pathway's proteins.

Steps (the source gives no order):

(1) eriodictyol+O2+alpha-ketoglutarate->dihydroquercetin+CO2+succinate
Reaction: eriodictyol + O2 + 2OG → dihydroquercetin + CO2 + SUCCA
Compartment: cytosol
Enzyme or catalyst: Homologues of Flavanone-3-hydroxylase, putative (LOC_Os04g56700.1), flavanone 3-dioxygenase activity (EC 1.14.11.9)
Where:
  2OG = 2-oxoglutarate(2-)
  dihydroquercetin = (+)-taxifolin
  SUCCA = succinate(2-)
  Homologues of Flavanone-3-hydroxylase, putative (LOC_Os04g56700.1) = any of LOC105803713, LOC105763220

(2) dihydrokaempferol + NADPH + H+ + O2 -> dihydroquercetin + NADP+ + H2O
Reaction: dihydrokaempferol + NADPH + H+ + O2 → dihydroquercetin + NADP+ + H2O
Compartment: cytosol
Enzyme or catalyst: LOC105764705, flavonoid 3'-monooxygenase activity (EC 1.14.14.82)

Members (3): LOC105763220, LOC105764705, LOC105803713

Name of the pathway: Leucodelphinidin biosynthesis
Plant Reactome R-GRA-1119322; GO: obsolete leucoanthocyanidin biosynthetic process (GO:0051557)

Parent pathway: Secondary metabolism